WDR47
Organism: Homo sapiens
Evidence: text mining, prediction, high-throughput screens or automatic expansion of pathway diagrams; not curated as such by hand
Identifier: O94967
Protein name: WD repeat-containing protein 47

Text-mined or predicted regulation:
- TP53 (Cellular tumor antigen p53) regulates transcription of WDR47 [PAZAR, DoRothEA confidence D; PMID 21394211]
- Transcription factors without a cited paper, each regulates transcription of WDR47: E2F4, ETS1, ZNF263 [PAZAR, DoRothEA confidence D]; FOS [HOCOMOCO, PAZAR, DoRothEA confidence C]